A KEGG organism pathway
Organism: Paenibacillus nuruki (Prokaryotes > Bacteria > Bacilli > Paenibacillus)
Projected from a reference pathway through KEGG orthologs, so not all of it need apply to this organism.

## Genes
  fliE (AASFL403_10180): flagellar hook-basal body complex protein FliE [K02408]
  fliF (AASFL403_10175): flagellar basal-body MS-ring/collar protein FliF [K02409]
  fliG (AASFL403_10170): flagellar motor switch protein FliG [K02410]
  fliH (AASFL403_10165): Flagellar assembly protein FliH [K02411]
  fliI (AASFL403_10160): flagellar protein export ATPase FliI [K02412; EC 7.4.2.8]
  fliJ (AASFL403_10155): flagellar export protein FliJ [K02413]
  AASFL403_10145: Flg-hook domain-containing protein [K02414]
  fliL (AASFL403_10120): Flagellar protein FliL [K02415]
  fliM (AASFL403_10115): flagellar motor switch protein FliM [K02416]
  fliY (AASFL403_10110): flagellar motor switch phosphatase FliY [K02417]
  fliZ (AASFL403_10100): Flagellar biosynthetic protein FliZ [K02418]
  fliP (AASFL403_10095): flagellar type III secretion system pore protein FliP [K02419]
  fliQ (AASFL403_10090): flagellar biosynthesis protein FliQ [K02420]
  fliR (AASFL403_10085): flagellar biosynthetic protein FliR [K02421]
  flhA (AASFL403_10075): flagellar biosynthesis protein FlhA [K02400]
  flhB (AASFL403_10080): flagellar biosynthesis protein FlhB [K02401]
  flgB (AASFL403_10190): flagellar basal body rod protein FlgB [K02387]
  flgC (AASFL403_10185): flagellar basal body rod protein FlgC [K02388]
  AASFL403_10140: hypothetical protein [K02389]
  flgG (AASFL403_10130): flagellar basal body rod protein FlgG [K02390]
  flhO (AASFL403_21705): Flagellar hook-basal body complex protein FlhO [K02391]
  AASFL403_21710: Flagellar basal body protein [K02392]
  flgK (AASFL403_21815): flagellar hook-associated protein FlgK [K02396]
  flgL (AASFL403_21820): flagellar hook-associated protein FlgL [K02397]
  AASFL403_21835: Flagellin [K02406]
  AASFL403_21840: Flagellin [K02406]
  AASFL403_21845: Flagellin [K02406]
  AASFL403_21850: Flagellin [K02406]
  AASFL403_21860: Flagellar hook-associated protein 2 [K02407]
  fliS (AASFL403_21865): flagellar export chaperone FliS [K02422]
  motA (AASFL403_18525): flagellar motor stator protein MotA [K02556]
  AASFL403_22070: flagellar motor protein [K02556]
  motB (AASFL403_18530): flagellar motor protein MotB [K02557]
  AASFL403_22065: Motility protein [K02557]
  AASFL403_21800: hypothetical protein [K02398]
  AASFL403_02630: Amino acid ABC transporter substrate-binding protein [K02424]
  fliY (AASFL403_17490): L-cystine-binding protein FliY [K02424]
  rpoD (AASFL403_03520): RNA polymerase sigma factor RpoD [K03086]
  AASFL403_10030: RNA polymerase sigma factor [K02405]

The pathway described above: Flagellar assembly - Paenibacillus nuruki
KEGG pathway pnk02040
Class: Cellular Processes > Cell motility
